Organism: Streptomyces coelicolor A3(2). Proteins placed by automatic annotation (unreviewed entries).

Sub-pathway: 2-hydroxy-3-oxobutyl phosphate from D-ribulose 5-phosphate
Step 1 of 1: 3,4-dihydroxy-2-butanone-4-phosphate synthase (EC 4.1.99.12); GTP cyclohydrolase II (EC 3.5.4.25). Genes: ribBA (SCO1441, Q9EWJ8)
  D-ribulose 5-phosphate = (2S)-2-hydroxy-3-oxobutyl phosphate + formate + H(+) [RHEA:18457]
  GTP + 4 H2O = 2,5-diamino-6-hydroxy-4-(5-phosphoribosylamino)-pyrimidine + formate + 2 phosphate + 3 H(+) [RHEA:23704]

Sub-pathway: 5-amino-6-(D-ribitylamino)uracil from GTP
Step 1 of 4: GTP cyclohydrolase II (EC 3.5.4.25). Genes: ribA (SCO2687, Q9KYI5)
  GTP + 4 H2O = 2,5-diamino-6-hydroxy-4-(5-phosphoribosylamino)-pyrimidine + formate + 2 phosphate + 3 H(+) [RHEA:23704]
Step 2 of 4: diaminohydroxyphosphoribosylaminopyrimidine deaminase (EC 3.5.4.26); 5-amino-6-(5-phosphoribosylamino)uracil reductase (EC 1.1.1.193). Genes: ribD (SCO2688, Q9KYI4), SCO4106 (Q9RKM1)
  2,5-diamino-6-hydroxy-4-(5-phosphoribosylamino)-pyrimidine + H2O + H(+) = 5-amino-6-(5-phospho-D-ribosylamino)uracil + NH4(+) [RHEA:21868]
  5-amino-6-(5-phospho-D-ribitylamino)uracil + NADP(+) = 5-amino-6-(5-phospho-D-ribosylamino)uracil + NADPH + H(+) [RHEA:17845]

Pathway: riboflavin biosynthesis (cofactor biosynthesis) in Streptomyces coelicolor A3(2).
